S-adenosyl-L-methionine biosynthesis in Williopsis jadinii

Class: Amino-acid biosynthesis. Proteins placed by automatic annotation (unreviewed entries).

Sub-pathway: S-adenosyl-L-methionine from L-methionine
Step 1 of 1: methionine adenosyltransferase (EC 2.5.1.6). Genes: CYBJADRAFT_156415 (A0A0H5C8F2)
  L-methionine + ATP + H2O = S-adenosyl-L-methionine + phosphate + diphosphate [RHEA:21080]
